ATP-dependent chromatin remodeling - Panthera pardus (leopard)
KEGG pathway ppad03082
Organism: Panthera pardus (leopard) (Eukaryotes > Animals > Mammals > Carnivora)
Projected from a reference pathway through KEGG orthologs, so not all of it need apply to this organism.
Class: Genetic Information Processing > Chromosome

Genes:
- POLE3 (109269945): DNA polymerase epsilon subunit 3 [K02326; EC 2.7.7.7]
- RUVBL1 (109256064): ruvB-like 1 isoform X1 [K04499; EC 5.6.2.4]
- UCHL5 (109276551): ubiquitin carboxyl-terminal hydrolase isozyme L5 isoform X1 [K05610; EC 3.4.19.12]
- ACTB (109251167): actin, cytoplasmic 1 [K05692]
- ACTG1 (109276785): actin, cytoplasmic 2 [K05692]
- HDAC1 (109255290): histone deacetylase 1 isoform X1 [K06067; EC 3.5.1.98]
- HDAC2 (109263573): histone deacetylase 2 isoform X1 [K06067; EC 3.5.1.98]
- TRRAP (109251224): transformation/transcription domain-associated protein [K08874]
- YY2 (109257439): transcription factor YY [K09201]
- YY1 (109274551): transcription factor YY [K09201]
- RBBP4 (109255261): histone-binding protein RBBP4 [K10752]
- 109247286: histone H2A.Z [K11251]
- 109247998: histone H2A-Bbd type 1-like [K11251]
- 109250833: core histone macro-H2A.1 isoform X1 [K11251]
- 109252578: histone H2A type 1-E-like [K11251]
- 109252588: histone H2A type 1 [K11251]
- 109252589: histone H2A type 1 [K11251]
- 109252590: histone H2A type 1-C [K11251]
- 109252591: histone H2A type 1-E [K11251]
- 109252592: histone H2A type 1-E [K11251]
- 109252594: histone H2A type 1-H-like [K11251]
- 109252595: histone H2A type 1-E [K11251]
- 109252596: histone H2A type 1-E [K11251]
- 109252597: histone H2A type 1-E [K11251]
- 109252598: histone H2A type 1-H-like [K11251]
- 109252599: histone H2A type 1-E-like [K11251]
- 109252657: histone H2A type 1-E [K11251]
- 109252668: histone H2A type 1-H-like [K11251]
- 109252671: histone H2A type 1-C-like [K11251]
- 109252680: histone H2A-IV-like [K11251]
- 109257036: histone H2A type 2-C isoform X1 [K11251]
- 109257037: histone H2A type 2-A [K11251]
- 109257038: histone H2A type 2-B [K11251]
- 109257039: histone H2A type 2-B [K11251]
- 109259330: histone H2A-Bbd type 1-like [K11251]
- 109259599: histone H2A type 3 [K11251]
- 109260878: histone H2A-Bbd type 2/3-like [K11251]
- 109260937: histone H2A-Bbd type 2/3-like [K11251]
- 109260939: histone H2A-Bbd type 2/3-like [K11251]
- 109261801: histone H2A-Bbd type 2/3-like [K11251]
- 109264360: core histone macro-H2A.2 [K11251]
- 109267932: histone H2A.V isoform X1 [K11251]
- 109268650: histone H2A.J [K11251]
- 109278537: histone H2AX [K11251]
- KAT5 (109246750): histone acetyltransferase HTATIP [K11304; EC 2.3.1.48]
- ING3 (109268899): inhibitor of growth protein 3 [K11319]
- EP400 (109260066): E1A-binding protein p400 [K11320; EC 5.6.2.-]
- BRD8 (109252117): bromodomain-containing protein 8 [K11321]
- EPC2 (109270792): enhancer of polycomb-like protein [K11322]
- EPC1 (109276313): enhancer of polycomb-like protein [K11322]
- DMAP1 (109254805): DNA methyltransferase 1-associated protein 1 [K11324]
- RUVBL2 (109253090): RuvB-like protein 2 [K11338; EC 5.6.2.3]
- 109259602: mortality factor 4-like protein 1 [K11339]
- MORF4L1 (109273577): mortality factor 4-like protein 1 [K11339]
- ACTL6A (109275167): actin-like protein 6A [K11340]
- YEATS4 (109270489): YEATS domain-containing protein 4 [K11341]
- MORF4L2 (109256457): mortality factor 4-like protein 2 [K11342]
- MRGBP (109253429): MRG-binding protein [K11343]
- MEAF6 (109255471): chromatin modification-related protein EAF6 [K11344]
- MBD2 (109275702): methyl-CpG-binding domain protein 2 [K11590]
- MBD3 (109257689): methyl-CpG-binding domain protein 3 [K11591]
- CHD3 (109245919): chromodomain-helicase-DNA-binding protein 3 [K11642; EC 5.6.2.-]
- CHD4 (109276126): chromodomain-helicase-DNA-binding protein 4 [K11643; EC 5.6.2.-]
- SMARCA4 (109254085): SWI/SNF-related matrix-associated actin-dependent regulator of chromatin subfamily A member 2/4 [K11647; EC 5.6.2.-]
- SMARCA2 (109275459): SWI/SNF-related matrix-associated actin-dependent regulator of chromatin subfamily A member 2/4 [K11647; EC 5.6.2.-]
- SMARCB1 (109259711): SWI/SNF-related matrix-associated actin-dependent regulator of chromatin subfamily B member 1 [K11648]
- SMARCC1 (109247742): SWI/SNF-related matrix-associated actin-dependent regulator of chromatin subfamily C [K11649]
- SMARCC2 (109270248): SWI/SNF-related matrix-associated actin-dependent regulator of chromatin subfamily C [K11649]
- SMARCD1 (109249098): SWI/SNF-related matrix-associated actin-dependent regulator of chromatin subfamily D [K11650]
- SMARCD3 (109252387): SWI/SNF-related matrix-associated actin-dependent regulator of chromatin subfamily D [K11650]
- SMARCD2 (109277099): SWI/SNF-related matrix-associated actin-dependent regulator of chromatin subfamily D [K11650]
- SMARCE1 (109247456): SWI/SNF-related matrix-associated actin-dependent regulator of chromatin subfamily E member 1 [K11651]
- ACTL6B (109251299): actin-like protein 6B [K11652]
- ARID1B (109245349): AT-rich interactive domain-containing protein 1 [K11653]
- ARID1A (109256756): AT-rich interactive domain-containing protein 1 [K11653]
- SMARCA5 (109246802): SWI/SNF-related matrix-associated actin-dependent regulator of chromatin subfamily A member 5 [K11654; EC 5.6.2.-]
- BAZ1A (109253331): bromodomain adjacent to zinc finger domain protein 1A [K11655]
- CHRAC1 (109273074): chromatin accessibility complex protein 1 [K11656]
- RSF1 (109267258): remodeling and spacing factor 1 [K11657]
- BAZ1B (109250591): bromodomain adjacent to zinc finger domain protein 1B [K11658]
- RBBP7 (109248340): histone-binding protein RBBP7 [K11659]
- MTA2 (109246586): metastasis-associated protein MTA [K11660]
- MTA1 (109257776): metastasis-associated protein MTA [K11660]
- MTA3 (109265189): metastasis-associated protein MTA [K11660]
- SRCAP (109258969): helicase SRCAP/SWR1 [K11661; EC 5.6.2.-]
- ACTR6 (109265393): actin-related protein 6 [K11662]
- ZNHIT1 (109250534): zinc finger HIT domain-containing protein 1 [K11663]
- VPS72 (109256996): vacuolar protein sorting-associated protein 72 [K11664]
- INO80 (109263133): chromatin-remodeling ATPase INO80 [K11665; EC 5.6.2.-]
- INO80B (109263101): INO80 complex subunit B [K11666]
- INO80C (109276410): INO80 complex subunit C [K11667]
- INO80D (109265176): INO80 complex subunit D [K11668]
- INO80E (109258988): INO80 complex subunit E [K11669]
- TFPT (109259271): TCF3 fusion partner [K11670]
- NFRKB (109250376): nuclear factor related to kappa-B-binding protein [K11671]
- ACTR5 (109272451): actin-related protein 5 [K11672]
- ACTR8 (109279123): actin-related protein 8 [K11673]
- MCRS1 (109249076): microspherule protein 1 [K11674]
- BRD7 (109270954): bromodomain-containing protein 7 [K11723]
- SMARCA1 (109253770): SWI/SNF-related matrix-associated actin-dependent regulator of chromatin subfamily A member 1 [K11727; EC 5.6.2.-]
- BPTF (109277070): nucleosome-remodeling factor subunit BPTF [K11728]
- PBRM1 (109247909): protein polybromo-1 [K11757]
- ARID2 (109249002): AT-rich interactive domain-containing protein 2 [K11765]
- DPF2 (109246727): zinc finger protein ubi-d4 [K13196]
- BAZ2A (109270342): bromodomain adjacent to zinc finger domain protein 2A [K15224]
- SS18L1 (109253440): calcium-responsive transactivator isoform X1 [K15623]
- SS18 (109276471): protein SSXT isoform X1 [K15623]
- BRD9 (109260205): bromodomain-containing protein 9 [K22184]
- PHF10 (109245442): BRG1-associated factor 45A [K22197]
- DPF1 (109256670): zinc finger protein neuro-d4/cer-d4 [K22198]
- 109256675: zinc finger protein neuro-d4/cer-d4 [K22198]
- DPF3 (109268211): zinc finger protein neuro-d4/cer-d4 [K22198]
- GATAD2A (109247668): transcriptional repressor p66 [K23194]
- GATAD2B (109256305): transcriptional repressor p66 [K23194]
- PHF6 (109253728): PHD finger protein 6 [K23310]
- 109245994: chromatin complexes subunit BAP18 [K23406]
- BACC1 (109246094): chromatin complexes subunit BAP18 [K23406]
- BCL7B (109250595): B-cell CLL/lymphoma 7 protein [K25605]
- BCL7C (109259018): B-cell CLL/lymphoma 7 protein [K25605]
- BCL7A (109277701): B-cell CLL/lymphoma 7 protein [K25605]
- BICRA (109252886): BRD4-interacting chromatin-remodeling complex-associated protein [K25612]
- 109276270: cat eye syndrome critical region protein 2 [K25830]
- BAZ2B (109271686): bromodomain adjacent to zinc finger domain protein 2B [K26167]
- CDK2AP1 (109277734): cyclin-dependent kinase 2-associated protein 1 [K26454]
